Steroid hormone biosynthesis - Bos indicus (zebu cattle)
KEGG pathway biu00140
Organism: Bos indicus (zebu cattle) (Eukaryotes > Animals > Mammals > Artiodactyla)
The steps and any description are KEGG's general ones. This genome's genes are matched to them by orthology.
Class: Metabolism > Lipid metabolism

Steroid hormones derived from cholesterol are a class of biologically active compounds in vertebrates. The cholesterol side-chain cleavage enzyme CYP11A1 catalyzes conversion of cholesterol, a C27 compound, to the first C21 steroid, pregnenolone, which is converted by a bifunctional enzyme complex to the gestagen hormone, progesterone. Pregnenolone and progesterone are the starting materials for the three groups of steroids: C21 steroids of glucocorticoids and mineralocorticoids, C19 steroids of androgens, and C18 steroids of estrogens. (i) Progesterone is converted by hydroxylations at carbons 21 and 11 to corticosterone, which is further modified by hydroxylation and oxydoreduction at carbon 18 to yield aldosterone, a mineralcorticoid. Cortisol, the main glucocorticoid, is formed from 17alpha-hydroxyprogesterone with 11-deoxycortisol as an intermediate. (ii) Male hormone testosterone is formed from pregnenolone by two pathways, delta5 pathway via dehydroepiandrosterone and delta4 pathway via androstenedione. The enzyme CYP17A1 is responsible for the 17,20 lyase and 17alpha-hydroxylase activities in respective pathways. (iii) Female hormones estrone and estradiol are formed from testosterone and 4-androstene-3,17-dione by oxidative removal of the C19 methyl group and subsequent aromatization of ring A. In addition to these three groups, recent studies show that there is another group, termed neurosteroids, synthesized in the brain rather than the peripheral endocrine gland.

C19-Steroid hormone biosynthesis (androgen backdoor pathway), pregnenolone => androsterone => dihydrotestosterone (module M00977, complete in this genome):
Step 1: Pregnenolone => 17alpha-Hydroxypregnenolone. Pregnenolone + [Reduced NADPH---hemoprotein reductase] + Oxygen <=> 17alpha-Hydroxypregnenolone + [Oxidized NADPH---hemoprotein reductase] + H2O (R03783, EC 1.14.14.19). Catalysed by steroid 17alpha-monooxygenase / 17alpha-hydroxyprogesterone deacetylase: 109553214, CYP17A1 (109579081).
Step 2: 17alpha-Hydroxypregnenolone <=> 17alpha-Hydroxyprogesterone. 17alpha-Hydroxypregnenolone + NAD+ <=> 17alpha-Hydroxyprogesterone + NADH + H+ (R03327, EC 1.1.1.145, 5.3.3.1). Catalysed by 3beta-hydroxy-Delta5-steroid dehydrogenase / steroid Delta-isomerase: 109555859.
Step 3: 17alpha-Hydroxyprogesterone => 5alpha-Pregnan-17alpha-ol-3,20-dione. 5alpha-Pregnan-17alpha-ol-3,20-dione + NADP+ <=> 17alpha-Hydroxyprogesterone + NADPH + H+ (R13215, EC 1.3.1.22). Catalysed by 3-oxo-5-alpha-steroid 4-dehydrogenase 1: SRD5A1 (109574873).
Step 4: 5alpha-Pregnan-17alpha-ol-3,20-dione => 5alpha-Pregnane-3alpha,17alpha-diol-20-one. 5alpha-Pregnan-17alpha-ol-3,20-dione + NADH + H+ <=> 5alpha-Pregnane-3alpha,17alpha-diol-20-one + NAD+ (R13216, EC 1.1.1.239). Catalysed by 17beta-estradiol 17-dehydrogenase / all-trans-retinol dehydrogenase (NAD+) / 3alpha(17beta)-hydroxysteroid dehydrogenase (NAD+): 109559345.
Step 5: 5alpha-Pregnane-3alpha,17alpha-diol-20-one => Androsterone. 5alpha-Pregnane-3alpha,17alpha-diol-20-one + [Reduced NADPH---hemoprotein reductase] + Oxygen <=> Androsterone + Acetate + [Oxidized NADPH---hemoprotein reductase] + H2O (R13218, EC 1.14.14.32). Catalysed by steroid 17alpha-monooxygenase / 17alpha-hydroxyprogesterone deacetylase: 109553214, CYP17A1.
Step 6: Androsterone => Androstan-3alpha,17beta-diol. Androstan-3alpha,17beta-diol + NAD+ <=> Androsterone + NADH + H+ (R13039, EC 1.1.1.51, 1.1.1.-). Catalysed by aldo-keto reductase family 1 member C3: 109567627, 109568074, 109568076, 109568077, 109568079, 109568080, 109568087; hydroxysteroid 17beta dehydrogenase 11: HSD17B11 (109560660). Alternatively: Androsterone + NADPH + H+ <=> Androstan-3alpha,17beta-diol + NADP+ (R13219, EC 1.1.1.51, 1.1.1.64). Catalysed by aldo-keto reductase family 1 member C3: 109567627, 109568074, 109568076, 109568077, 109568079, 109568080, 109568087; testosterone 17beta-dehydrogenase (NADP+): HSD17B3 (109562717).
Step 7: Androstan-3alpha,17beta-diol <=> Dihydrotestosterone. Androstan-3alpha,17beta-diol + NAD+ <=> Dihydrotestosterone + NADH + H+ (R04330, EC 1.1.1.239). Catalysed by 17beta-estradiol 17-dehydrogenase / all-trans-retinol dehydrogenase (NAD+) / 3alpha(17beta)-hydroxysteroid dehydrogenase (NAD+): 109559345.

Steroid hormone biosynthesis, cholesterol => pregnenolone => progesterone (module M00107, complete in this genome):
Step 1: Cholesterol => 20alpha-Hydroxycholesterol. Cholesterol + Oxygen + 2 H+ + 2 Reduced adrenal ferredoxin <=> 20alpha-Hydroxycholesterol + H2O + 2 Oxidized adrenal ferredoxin (R01454, EC 1.14.15.6). Catalysed by cholesterol monooxygenase (side-chain-cleaving): CYP11A1 (109575664).
Step 2: 20alpha-Hydroxycholesterol => 20alpha,22beta-Dihydroxycholesterol. 20alpha-Hydroxycholesterol + Oxygen + 2 Reduced adrenal ferredoxin + 2 H+ <=> 20alpha,22beta-Dihydroxycholesterol + H2O + 2 Oxidized adrenal ferredoxin (R04854, EC 1.14.15.6). Catalysed by cholesterol monooxygenase (side-chain-cleaving): CYP11A1.
Step 3: From the substrate of step 1: Cholesterol => 22(R)-Hydroxycholesterol. Cholesterol + Oxygen + 2 Reduced adrenal ferredoxin + 2 H+ <=> 22(R)-Hydroxycholesterol + H2O + 2 Oxidized adrenal ferredoxin (R02723, EC 1.14.15.6). Catalysed by cholesterol monooxygenase (side-chain-cleaving): CYP11A1.
Step 4: 22(R)-Hydroxycholesterol => 20alpha,22beta-Dihydroxycholesterol. 22(R)-Hydroxycholesterol + Oxygen + 2 Reduced adrenal ferredoxin + 2 H+ <=> 20alpha,22beta-Dihydroxycholesterol + H2O + 2 Oxidized adrenal ferredoxin (R04855, EC 1.14.15.6). Catalysed by cholesterol monooxygenase (side-chain-cleaving): CYP11A1.
Step 5: 20alpha,22beta-Dihydroxycholesterol => Pregnenolone. 20alpha,22beta-Dihydroxycholesterol + Oxygen + 2 Reduced adrenal ferredoxin + 2 H+ <=> 4-Methylpentanal + Pregnenolone + 2 H2O + 2 Oxidized adrenal ferredoxin (R03933, EC 1.14.15.6). Catalysed by cholesterol monooxygenase (side-chain-cleaving): CYP11A1.
Step 6: Pregnenolone <=> Progesterone. Pregnenolone + NAD+ <=> Progesterone + NADH + H+ (R02216, EC 1.1.1.145, 5.3.3.1). Catalysed by 3beta-hydroxy-Delta5-steroid dehydrogenase / steroid Delta-isomerase: 109555859.

C19/C18-Steroid hormone biosynthesis, pregnenolone => androstenedione => estrone (module M00110, complete in this genome):
Step 1: Pregnenolone => 17alpha-Hydroxypregnenolone. Reaction R03783 (109553214, CYP17A1), as in step 1 of module M00977.
Step 2: 17alpha-Hydroxypregnenolone => Dehydroepiandrosterone. 17alpha-Hydroxypregnenolone + [Reduced NADPH---hemoprotein reductase] + Oxygen <=> Dehydroepiandrosterone + Acetate + [Oxidized NADPH---hemoprotein reductase] + H2O (R08517, EC 1.14.14.32). Catalysed by steroid 17alpha-monooxygenase / 17alpha-hydroxyprogesterone deacetylase: 109553214, CYP17A1.
Step 3: Dehydroepiandrosterone => Androstenedione. Dehydroepiandrosterone + NAD+ <=> Androstenedione + NADH + H+ (R01837, EC 1.1.1.145, 5.3.3.1). Catalysed by 3beta-hydroxy-Delta5-steroid dehydrogenase / steroid Delta-isomerase: 109555859.
Step 4: Androstenedione => 19-Hydroxyandrost-4-ene-3,17-dione. Androstenedione + [Reduced NADPH---hemoprotein reductase] + Oxygen <=> 19-Hydroxyandrost-4-ene-3,17-dione + [Oxidized NADPH---hemoprotein reductase] + H2O (R01840, EC 1.14.14.14). Catalysed by aromatase: CYP19A1 (109565118).
Step 5: 19-Hydroxyandrost-4-ene-3,17-dione => 19-Oxoandrost-4-ene-3,17-dione. 19-Hydroxyandrost-4-ene-3,17-dione + [Reduced NADPH---hemoprotein reductase] + Oxygen <=> 19-Oxoandrost-4-ene-3,17-dione + [Oxidized NADPH---hemoprotein reductase] + 2 H2O (R04759, EC 1.14.14.14). Catalysed by aromatase: CYP19A1.
Step 6: 19-Oxoandrost-4-ene-3,17-dione => Estrone. 19-Oxoandrost-4-ene-3,17-dione + Oxygen + [Reduced NADPH---hemoprotein reductase] <=> Estrone + Formate + [Oxidized NADPH---hemoprotein reductase] + H2O (R02351, EC 1.14.14.14). Catalysed by aromatase: CYP19A1.

C19-Steroid hormone biosynthesis, pregnenolone => testosterone => dihydrotestosterone (module M00976, complete in this genome):
Step 1: Pregnenolone => 17alpha-Hydroxypregnenolone. Reaction R03783 (109553214, CYP17A1), as in step 1 of module M00977.
Step 2: 17alpha-Hydroxypregnenolone => Dehydroepiandrosterone. Reaction R08517 (109553214, CYP17A1), as in step 2 of module M00110.
Step 3: Dehydroepiandrosterone => Androstenedione. Reaction R01837 (109555859), as in step 3 of module M00110.
Step 4: Androstenedione <=> Testosterone. Testosterone + NAD+ <=> Androstenedione + NADH + H+ (R01836, EC 1.1.1.239, 1.1.1.51). Catalysed by aldo-keto reductase family 1 member C3: 109567627, 109568074, 109568076, 109568077, 109568079, 109568080, 109568087; 17beta-estradiol 17-dehydrogenase / 3alpha(17beta)-hydroxysteroid dehydrogenase (NAD+): HSD17B2 (109572993); 17beta-estradiol 17-dehydrogenase / all-trans-retinol dehydrogenase (NAD+) / 3alpha(17beta)-hydroxysteroid dehydrogenase (NAD+): 109559345; 17beta-estradiol 17-dehydrogenase / 3alpha(17beta)-hydroxysteroid dehydrogenase (NAD+) / 3-oxoacyl-[acyl-carrier protein] reductase alpha subunit: HSD17B8 (109576549). Alternatively: Testosterone + NADP+ <=> Androstenedione + NADPH + H+ (R01838, EC 1.1.1.51, 1.1.1.64). Catalysed by aldo-keto reductase family 1 member C3: 109567627, 109568074, 109568076, 109568077, 109568079, 109568080, 109568087; testosterone 17beta-dehydrogenase (NADP+): HSD17B3.
Step 5: Testosterone => Dihydrotestosterone. Dihydrotestosterone + NADP+ <=> Testosterone + NADPH + H+ (R02497, EC 1.3.1.22). Catalysed by 3-oxo-5-alpha-steroid 4-dehydrogenase 1: SRD5A1; 3-oxo-5-alpha-steroid 4-dehydrogenase 2: SRD5A2 (109565724); 3-oxo-5-alpha-steroid 4-dehydrogenase 3 / polyprenol reductase: SRD5A3 (109560479).

C21-Steroid hormone biosynthesis, progesterone => cortisol/cortisone (module M00109, complete in this genome):
Step 1: Progesterone => 17alpha-Hydroxyprogesterone. Progesterone + [Reduced NADPH---hemoprotein reductase] + Oxygen <=> 17alpha-Hydroxyprogesterone + [Oxidized NADPH---hemoprotein reductase] + H2O (R02211, EC 1.14.14.19). Catalysed by steroid 17alpha-monooxygenase / 17alpha-hydroxyprogesterone deacetylase: 109553214, CYP17A1.
Step 2: 17alpha-Hydroxyprogesterone => 11-Deoxycortisol. 17alpha-Hydroxyprogesterone + [Reduced NADPH---hemoprotein reductase] + Oxygen <=> 11-Deoxycortisol + [Oxidized NADPH---hemoprotein reductase] + H2O (R03326, EC 1.14.14.16). Catalysed by steroid 21-monooxygenase: CYP21A2 (109576856).
Step 3: 11-Deoxycortisol => Cortisol. 11-Deoxycortisol + 2 Reduced ferredoxin + Oxygen + 2 H+ <=> Cortisol + 2 Oxidized ferredoxin + H2O (R02843, EC 1.14.15.4). Catalysed by steroid 11beta-monooxygenase: 109568177, 109568372, 109568377.
Step 4: Cortisol => Cortisone. Cortisol + NAD+ <=> Cortisone + NADH + H+ (R02834, EC 1.1.1.-). Catalysed by corticosteroid 11-beta-dehydrogenase isozyme 2: HSD11B2 (109572237). Alternatively: Cortisol + NADP+ <=> Cortisone + NADPH + H+ (R02836, EC 1.1.1.146). Catalysed by corticosteroid 11-beta-dehydrogenase isozyme 1: HSD11B1L (109561722), HSD11B1 (109570467).

C21-Steroid hormone biosynthesis, progesterone => corticosterone/aldosterone (module M00108, partly present):
Step 1: Progesterone => 11-Deoxycorticosterone. Progesterone + [Reduced NADPH---hemoprotein reductase] + Oxygen <=> 11-Deoxycorticosterone + [Oxidized NADPH---hemoprotein reductase] + H2O (R02213, EC 1.14.14.16). Catalysed by steroid 21-monooxygenase: CYP21A2.
Step 2: 11-Deoxycorticosterone => Corticosterone. 11-Deoxycorticosterone + 2 Reduced ferredoxin + Oxygen + 2 H+ <=> Corticosterone + 2 Oxidized ferredoxin + H2O (R03851, EC 1.14.15.4). Catalysed by steroid 11beta-monooxygenase: 109568177, 109568372, 109568377.
Step 3: Corticosterone => 18-Hydroxycorticosterone. Reaction R03262. No gene is listed for this step.
Step 4: 18-Hydroxycorticosterone => Aldosterone. Reaction R03263. No gene is listed for this step.

Further reactions:
Pregnenolone => 21-Hydroxypregnenolone. Pregnenolone + [Reduced NADPH---hemoprotein reductase] + Oxygen <=> 21-Hydroxypregnenolone + [Oxidized NADPH---hemoprotein reductase] + H2O (R03784, EC 1.14.14.16). Catalysed by steroid 21-monooxygenase: CYP21A2.
21-Hydroxypregnenolone => 11-Deoxycorticosterone. 21-Hydroxypregnenolone + NAD+ <=> 11-Deoxycorticosterone + NADH + H+ (R04163, EC 1.1.1.145, 5.3.3.1). Catalysed by 3beta-hydroxy-Delta5-steroid dehydrogenase / steroid Delta-isomerase: 109555859.
11-Deoxycorticosterone => 5alpha-Dihydrodeoxycorticosterone. 11-Deoxycorticosterone + NADPH + H+ <=> 5alpha-Dihydrodeoxycorticosterone + NADP+ (R08954, EC 1.3.1.22). Catalysed by 3-oxo-5-alpha-steroid 4-dehydrogenase 1: SRD5A1; 3-oxo-5-alpha-steroid 4-dehydrogenase 2: SRD5A2; 3-oxo-5-alpha-steroid 4-dehydrogenase 3 / polyprenol reductase: SRD5A3.
5alpha-Dihydrodeoxycorticosterone => Allotetrahydrodeoxycorticosterone. 5alpha-Dihydrodeoxycorticosterone + NADPH + H+ <=> Allotetrahydrodeoxycorticosterone + NADP+ (R08955, EC 1.1.1.213). Catalysed by aldo-keto reductase family 1 member C3: 109567627, 109568074, 109568076, 109568077, 109568079, 109568080, 109568087.
Pregnenolone => 3beta-Hydroxypregn-5-en-20-one sulfate. Pregnenolone + Sulfate <=> 3beta-Hydroxypregn-5-en-20-one sulfate + H2O (R08942, EC 3.1.6.2). Catalysed by steryl-sulfatase: STS (109555256).
Pregnenolone => 7alpha-Hydroxypregnenolone. Pregnenolone + NADPH + H+ + Oxygen <=> 7alpha-Hydroxypregnenolone + NADP+ + H2O (R08943, EC 1.14.14.29). Catalysed by 25/26-hydroxycholesterol 7alpha-hydroxylase: CYP7B1 (109568550).
17alpha-Hydroxypregnenolone => 17alpha,21-Dihydroxypregnenolone. 17alpha-Hydroxypregnenolone + [Reduced NADPH---hemoprotein reductase] + Oxygen <=> 17alpha,21-Dihydroxypregnenolone + [Oxidized NADPH---hemoprotein reductase] + H2O (R04675, EC 1.14.14.16). Catalysed by steroid 21-monooxygenase: CYP21A2.
17alpha,21-Dihydroxypregnenolone => 11-Deoxycortisol. 11-Deoxycortisol + H+ + NADH <=> 17alpha,21-Dihydroxypregnenolone + NAD+ (R04849, EC 1.1.1.145, 5.3.3.1). Catalysed by 3beta-hydroxy-Delta5-steroid dehydrogenase / steroid Delta-isomerase: 109555859.
17alpha,21-Dihydroxypregnenolone => 11beta,17alpha,21-Trihydroxypregnenolone. 17alpha,21-Dihydroxypregnenolone + 2 Reduced ferredoxin + Oxygen + 2 H+ <=> 11beta,17alpha,21-Trihydroxypregnenolone + 2 Oxidized ferredoxin + H2O (R04850, EC 1.14.15.4). Catalysed by steroid 11beta-monooxygenase: 109568177, 109568372, 109568377.
11beta,17alpha,21-Trihydroxypregnenolone => Cortisol. Cortisol + H+ + NADH <=> 11beta,17alpha,21-Trihydroxypregnenolone + NAD+ (R02840, EC 1.1.1.145, 5.3.3.1). Catalysed by 3beta-hydroxy-Delta5-steroid dehydrogenase / steroid Delta-isomerase: 109555859.
Cortisol => Dihydrocortisol. Dihydrocortisol + NADP+ <=> Cortisol + NADPH + H+ (R02841, EC 1.3.1.3). Catalysed by 3-oxo-5-beta-steroid 4-dehydrogenase: AKR1D1 (109557677).
11beta-Hydroxyandrost-4-ene-3,17-dione => Adrenosterone. 11beta-Hydroxyandrost-4-ene-3,17-dione + NADP+ <=> Adrenosterone + NADPH + H+ (R04758, EC 1.1.1.146). Catalysed by corticosteroid 11-beta-dehydrogenase isozyme 1: HSD11B1L, HSD11B1.
11beta-Hydroxyandrost-4-ene-3,17-dione => 11beta,17beta-Dihydroxy-4-androsten-3-one. 11beta,17beta-Dihydroxy-4-androsten-3-one + NAD+ <=> 11beta-Hydroxyandrost-4-ene-3,17-dione + NADH + H+ (R08945, EC 1.1.1.62). Catalysed by 17beta-estradiol 17-dehydrogenase: 109553253, HSD17B1 (109574544); 17beta-estradiol 17-dehydrogenase / very-long-chain 3-oxoacyl-CoA reductase: HSD17B12 (109569664), 109572870; 17beta-estradiol 17-dehydrogenase / 3alpha(17beta)-hydroxysteroid dehydrogenase (NAD+): HSD17B2; 17beta-estradiol 17-dehydrogenase / all-trans-retinol dehydrogenase (NAD+) / 3alpha(17beta)-hydroxysteroid dehydrogenase (NAD+): 109559345; 17beta-estradiol 17-dehydrogenase / 3alpha(17beta)-hydroxysteroid dehydrogenase (NAD+) / 3-oxoacyl-[acyl-carrier protein] reductase alpha subunit: HSD17B8; 17beta-estradiol 17-dehydrogenase / 3beta-hydroxysteroid 3-dehydrogenase: HSD17B7 (109577890).
11beta-Hydroxyandrost-4-ene-3,17-dione => 11beta,17beta-Dihydroxy-4-androsten-3-one. 11beta,17beta-Dihydroxy-4-androsten-3-one + NADP+ <=> 11beta-Hydroxyandrost-4-ene-3,17-dione + NADPH + H+ (R08980, EC 1.1.1.62). Catalysed by 17beta-estradiol 17-dehydrogenase: 109553253, HSD17B1; 17beta-estradiol 17-dehydrogenase / very-long-chain 3-oxoacyl-CoA reductase: HSD17B12, 109572870; 17beta-estradiol 17-dehydrogenase / 3alpha(17beta)-hydroxysteroid dehydrogenase (NAD+): HSD17B2; 17beta-estradiol 17-dehydrogenase / all-trans-retinol dehydrogenase (NAD+) / 3alpha(17beta)-hydroxysteroid dehydrogenase (NAD+): 109559345; 17beta-estradiol 17-dehydrogenase / 3alpha(17beta)-hydroxysteroid dehydrogenase (NAD+) / 3-oxoacyl-[acyl-carrier protein] reductase alpha subunit: HSD17B8; 17beta-estradiol 17-dehydrogenase / 3beta-hydroxysteroid 3-dehydrogenase: HSD17B7.
17alpha-Hydroxyprogesterone => 21-Deoxycortisol. 17alpha-Hydroxyprogesterone + 2 Reduced ferredoxin + Oxygen + 2 H+ <=> 21-Deoxycortisol + 2 Oxidized ferredoxin + H2O (R03329, EC 1.14.15.4). Catalysed by steroid 11beta-monooxygenase: 109568177, 109568372, 109568377.
21-Deoxycortisol => Cortisol. 21-Deoxycortisol + [Reduced NADPH---hemoprotein reductase] + Oxygen <=> Cortisol + [Oxidized NADPH---hemoprotein reductase] + H2O (R02838, EC 1.14.14.16). Catalysed by steroid 21-monooxygenase: CYP21A2.
21-Deoxycortisol => 11beta-Hydroxyandrost-4-ene-3,17-dione. 21-Deoxycortisol + [Reduced NADPH---hemoprotein reductase] + Oxygen <=> 11beta-Hydroxyandrost-4-ene-3,17-dione + Acetate + [Oxidized NADPH---hemoprotein reductase] + H2O (R13460, EC 1.14.14.32). Catalysed by steroid 17alpha-monooxygenase / 17alpha-hydroxyprogesterone deacetylase: 109553214, CYP17A1.
17alpha-Hydroxyprogesterone => Androstenedione. 17alpha-Hydroxyprogesterone + [Reduced NADPH---hemoprotein reductase] + Oxygen <=> Androstenedione + Acetate + [Oxidized NADPH---hemoprotein reductase] + H2O (R08518, EC 1.14.14.32). Catalysed by steroid 17alpha-monooxygenase / 17alpha-hydroxyprogesterone deacetylase: 109553214, CYP17A1.
Androstenedione => 5beta-Androstane-3,17-dione. 5beta-Androstane-3,17-dione + NADP+ <=> H+ + NADPH + Androstenedione (R01835, EC 1.3.1.3). Catalysed by 3-oxo-5-beta-steroid 4-dehydrogenase: AKR1D1.
Etiocholanolone => Etiocholan-3alpha-ol-17-one 3-glucuronide. Etiocholanolone + UDP-glucuronate <=> Etiocholan-3alpha-ol-17-one 3-glucuronide + UDP (R04352, EC 2.4.1.17). Catalysed by glucuronosyltransferase: 109556548, 109556924, 109556925, 109556930, 109560052, 109560520, 109560521, 109560522, 109560523, 109560526, 109560527, 109560529, 109560532, 109560534, 109560535, 109560536, 109560538, UGT2A2 (109560541).
Androstenedione => 11beta-Hydroxyandrost-4-ene-3,17-dione. 2 Reduced adrenal ferredoxin + Androstenedione + Oxygen + 2 H+ <=> 11beta-Hydroxyandrost-4-ene-3,17-dione + 2 Oxidized adrenal ferredoxin + H2O (R02725, EC 1.14.15.4). Catalysed by steroid 11beta-monooxygenase: 109568177, 109568372, 109568377.
Androstenedione => 5alpha-Androstane-3,17-dione. 5alpha-Androstane-3,17-dione + NADP+ <=> Androstenedione + NADPH + H+ (R10242, EC 1.3.1.22). Catalysed by 3-oxo-5-alpha-steroid 4-dehydrogenase 1: SRD5A1; 3-oxo-5-alpha-steroid 4-dehydrogenase 2: SRD5A2; 3-oxo-5-alpha-steroid 4-dehydrogenase 3 / polyprenol reductase: SRD5A3.
5alpha-Androstane-3,17-dione => Androsterone. Androsterone + NAD+ <=> 5alpha-Androstane-3,17-dione + NADH + H+ (R02476, EC 1.1.1.239). Catalysed by 17beta-estradiol 17-dehydrogenase / all-trans-retinol dehydrogenase (NAD+) / 3alpha(17beta)-hydroxysteroid dehydrogenase (NAD+): 109559345.
Androsterone => Androsterone glucuronide. Androsterone + UDP-glucuronate <=> Androsterone glucuronide + UDP (R02478, EC 2.4.1.17). Catalysed by glucuronosyltransferase: 109556548, 109556924, 109556925, 109556930, 109560052, 109560520, 109560521, 109560522, 109560523, 109560526, 109560527, 109560529, 109560532, 109560534, 109560535, 109560536, 109560538, UGT2A2.
5alpha-Androstane-3,17-dione => Dihydrotestosterone. 5alpha-Androstane-3,17-dione + NADPH + H+ <=> Dihydrotestosterone + NADP+ (R13220, EC 1.1.1.51, 1.1.1.64). Catalysed by aldo-keto reductase family 1 member C3: 109567627, 109568074, 109568076, 109568077, 109568079, 109568080, 109568087; testosterone 17beta-dehydrogenase (NADP+): HSD17B3.
5alpha-Androstane-3,17-dione => Dihydrotestosterone. 5alpha-Androstane-3,17-dione + NADH + H+ <=> Dihydrotestosterone + NAD+ (R13221, EC 1.1.1.51). Catalysed by aldo-keto reductase family 1 member C3: 109567627, 109568074, 109568076, 109568077, 109568079, 109568080, 109568087.
Cholesterol => Cholesterol sulfate. Cholesterol + Sulfate <=> Cholesterol sulfate + H2O (R08941, EC 3.1.6.2). Catalysed by steryl-sulfatase: STS.
20alpha-Hydroxycholesterol => 17alpha,20alpha-Dihydroxycholesterol. 20alpha-Hydroxycholesterol + [Reduced NADPH---hemoprotein reductase] + Oxygen <=> 17alpha,20alpha-Dihydroxycholesterol + [Oxidized NADPH---hemoprotein reductase] + H2O (R04853, EC 1.14.14.19). Catalysed by steroid 17alpha-monooxygenase / 17alpha-hydroxyprogesterone deacetylase: 109553214, CYP17A1.
17alpha,20alpha-Dihydroxycholesterol => 4-Methylpentanal + 17alpha-Hydroxypregnenolone. 17alpha,20alpha-Dihydroxycholesterol + 2 Oxygen + 4 H+ + 4 Reduced adrenal ferredoxin <=> 17alpha-Hydroxypregnenolone + 4-Methylpentanal + 3 H2O + 4 Oxidized adrenal ferredoxin (R04676, EC 1.14.15.6). Catalysed by cholesterol monooxygenase (side-chain-cleaving): CYP11A1.
Progesterone => 5alpha-Pregnane-3,20-dione. 5alpha-Pregnane-3,20-dione + NADP+ <=> Progesterone + NADPH + H+ (R02208, EC 1.3.1.22). Catalysed by 3-oxo-5-alpha-steroid 4-dehydrogenase 1: SRD5A1; 3-oxo-5-alpha-steroid 4-dehydrogenase 2: SRD5A2; 3-oxo-5-alpha-steroid 4-dehydrogenase 3 / polyprenol reductase: SRD5A3.
5alpha-Pregnane-3,20-dione => Allopregnanolone. 5alpha-Pregnane-3,20-dione + NADPH + H+ <=> Allopregnanolone + NADP+ (R08957, EC 1.1.1.213). Catalysed by aldo-keto reductase family 1 member C3: 109567627, 109568074, 109568076, 109568077, 109568079, 109568080, 109568087.
Allopregnanolone => 5alpha-Pregnane-3alpha,17alpha-diol-20-one. Allopregnanolone + [Reduced NADPH---hemoprotein reductase] + Oxygen <=> 5alpha-Pregnane-3alpha,17alpha-diol-20-one + [Oxidized NADPH---hemoprotein reductase] + H2O (R13213, EC 1.14.14.19). Catalysed by steroid 17alpha-monooxygenase / 17alpha-hydroxyprogesterone deacetylase: 109553214, CYP17A1.
5alpha-Pregnan-20alpha-ol-3-one => 5alpha-Pregnane-3alpha,20alpha-diol. 5alpha-Pregnan-20alpha-ol-3-one + NADPH + H+ <=> 5alpha-Pregnane-3alpha,20alpha-diol + NADP+ (R08960, EC 1.1.1.213). Catalysed by aldo-keto reductase family 1 member C3: 109567627, 109568074, 109568076, 109568077, 109568079, 109568080, 109568087.
5alpha-Pregnane-3,20-dione => 5alpha-Pregnan-17alpha-ol-3,20-dione. 5alpha-Pregnane-3,20-dione + [Reduced NADPH---hemoprotein reductase] + Oxygen <=> 5alpha-Pregnan-17alpha-ol-3,20-dione + [Oxidized NADPH---hemoprotein reductase] + H2O (R13212, EC 1.14.14.19). Catalysed by steroid 17alpha-monooxygenase / 17alpha-hydroxyprogesterone deacetylase: 109553214, CYP17A1.
Progesterone <=> 5beta-Pregnane-3,20-dione. 5beta-Pregnane-3,20-dione + Acceptor <=> Progesterone + Reduced acceptor (R02215, EC 1.3.99.6). Catalysed by 3-oxo-5-beta-steroid 4-dehydrogenase: AKR1D1.
Progesterone => 11beta-Hydroxyprogesterone. Progesterone + 2 Reduced ferredoxin + Oxygen + 2 H+ <=> 11beta-Hydroxyprogesterone + 2 Oxidized ferredoxin + H2O (R02218, EC 1.14.15.4). Catalysed by steroid 11beta-monooxygenase: 109568177, 109568372, 109568377.
11beta-Hydroxyprogesterone => Corticosterone. 11beta-Hydroxyprogesterone + [Reduced NADPH---hemoprotein reductase] + Oxygen <=> Corticosterone + [Oxidized NADPH---hemoprotein reductase] + H2O (R03849, EC 1.14.14.16). Catalysed by steroid 21-monooxygenase: CYP21A2.
Corticosterone => 11-Dehydrocorticosterone. Corticosterone + NAD+ <=> 11-Dehydrocorticosterone + NADH + H+ (R03847, EC 1.1.1.-). Catalysed by corticosteroid 11-beta-dehydrogenase isozyme 2: HSD11B2.
Corticosterone => 11-Dehydrocorticosterone. Corticosterone + NADP+ <=> 11-Dehydrocorticosterone + NADPH + H+ (R03848, EC 1.1.1.146). Catalysed by corticosteroid 11-beta-dehydrogenase isozyme 1: HSD11B1L, HSD11B1.
11beta-Hydroxyprogesterone => 21-Deoxycortisol. 21-Deoxycortisol + [Oxidized NADPH---hemoprotein reductase] + H2O <=> 11beta-Hydroxyprogesterone + [Reduced NADPH---hemoprotein reductase] + Oxygen (R04852, EC 1.14.14.19). Catalysed by steroid 17alpha-monooxygenase / 17alpha-hydroxyprogesterone deacetylase: 109553214, CYP17A1.
Progesterone => 5beta-Pregnane-3,20-dione. Progesterone + NADPH + H+ <=> 5beta-Pregnane-3,20-dione + NADP+ (R02219, EC 1.3.1.3). Catalysed by 3-oxo-5-beta-steroid 4-dehydrogenase: AKR1D1.
Dehydroepiandrosterone sulfate => Dehydroepiandrosterone. Dehydroepiandrosterone sulfate + H2O <=> Dehydroepiandrosterone + Sulfate (R03404, EC 3.1.6.2). Catalysed by steryl-sulfatase: STS.
Dehydroepiandrosterone => Androstenediol. Androstenediol + NAD+ <=> Dehydroepiandrosterone + NADH + H+ (R03406, EC 1.1.1.51). Catalysed by aldo-keto reductase family 1 member C3: 109567627, 109568074, 109568076, 109568077, 109568079, 109568080, 109568087.
Androstenediol => Testosterone. Testosterone + H+ + NADH <=> Androstenediol + NAD+ (R02499, EC 1.1.1.145, 5.3.3.1). Catalysed by 3beta-hydroxy-Delta5-steroid dehydrogenase / steroid Delta-isomerase: 109555859.
Testosterone => 5beta-Dihydrotestosterone. 5beta-Dihydrotestosterone + NADP+ <=> Testosterone + NADPH + H+ (R02498, EC 1.3.1.3). Catalysed by 3-oxo-5-beta-steroid 4-dehydrogenase: AKR1D1.
Testosterone => 19-Hydroxytestosterone. Testosterone + [Reduced NADPH---hemoprotein reductase] + Oxygen <=> 19-Hydroxytestosterone + [Oxidized NADPH---hemoprotein reductase] + H2O (R02501, EC 1.14.14.14). Catalysed by aromatase: CYP19A1.
19-Hydroxytestosterone => 19-Oxotestosterone. 19-Hydroxytestosterone + [Reduced NADPH---hemoprotein reductase] + Oxygen <=> 19-Oxotestosterone + [Oxidized NADPH---hemoprotein reductase] + 2 H2O (R04761, EC 1.14.14.14). Catalysed by aromatase: CYP19A1.
19-Oxotestosterone => Estradiol-17beta. 19-Oxotestosterone + Oxygen + [Reduced NADPH---hemoprotein reductase] <=> Estradiol-17beta + Formate + [Oxidized NADPH---hemoprotein reductase] + H2O (R03087, EC 1.14.14.14). Catalysed by aromatase: CYP19A1.
Estradiol-17beta <=> Estrone. Estradiol-17beta + NAD+ <=> Estrone + NADH + H+ (R02352, EC 1.1.1.51, 1.1.1.62). Catalysed by 17beta-estradiol 17-dehydrogenase: 109553253, HSD17B1; aldo-keto reductase family 1 member C3: 109567627, 109568074, 109568076, 109568077, 109568079, 109568080, 109568087; 17beta-estradiol 17-dehydrogenase / very-long-chain 3-oxoacyl-CoA reductase: HSD17B12, 109572870; 17beta-estradiol 17-dehydrogenase / 3alpha(17beta)-hydroxysteroid dehydrogenase (NAD+): HSD17B2; 17beta-estradiol 17-dehydrogenase / all-trans-retinol dehydrogenase (NAD+) / 3alpha(17beta)-hydroxysteroid dehydrogenase (NAD+): 109559345; 17beta-estradiol 17-dehydrogenase / 3alpha(17beta)-hydroxysteroid dehydrogenase (NAD+) / 3-oxoacyl-[acyl-carrier protein] reductase alpha subunit: HSD17B8; 17beta-estradiol 17-dehydrogenase / 3beta-hydroxysteroid 3-dehydrogenase: HSD17B7.
Estrone => 2-Hydroxyestrone. Estrone + H+ + Oxygen + NADH <=> 2-Hydroxyestrone + NAD+ + H2O (R02354, EC 1.14.14.1). Catalysed by cytochrome P450 family 1 subfamily A1: 109575587.
2-Hydroxyestrone => 2-Methoxyestrone. 2-Hydroxyestrone + S-Adenosyl-L-methionine <=> 2-Methoxyestrone + S-Adenosyl-L-homocysteine (R04762, EC 2.1.1.6). Catalysed by catechol O-methyltransferase: LRRC51 (109569223), COMT (109571214).
2-Methoxyestrone => 2-Methoxyestrone 3-glucuronide. 2-Methoxyestrone + UDP-glucuronate <=> 2-Methoxyestrone 3-glucuronide + UDP (R04353, EC 2.4.1.17). Catalysed by glucuronosyltransferase: 109556548, 109556924, 109556925, 109556930, 109560052, 109560520, 109560521, 109560522, 109560523, 109560526, 109560527, 109560529, 109560532, 109560534, 109560535, 109560536, 109560538, UGT2A2.
Estrone => 2-Hydroxyestrone. Estrone + H+ + Oxygen + NADPH <=> 2-Hydroxyestrone + NADP+ + H2O (R02355, EC 1.14.14.1). Catalysed by cytochrome P450 family 1 subfamily A1: 109575587.
Estrone => Estrone glucuronide. Estrone + UDP-glucuronate <=> Estrone glucuronide + UDP (R02358, EC 2.4.1.17). Catalysed by glucuronosyltransferase: 109556548, 109556924, 109556925, 109556930, 109560052, 109560520, 109560521, 109560522, 109560523, 109560526, 109560527, 109560529, 109560532, 109560534, 109560535, 109560536, 109560538, UGT2A2.
Estradiol-17beta <=> Estrone. Estradiol-17beta + NADP+ <=> Estrone + NADPH + H+ (R02353, EC 1.1.1.51, 1.1.1.62). Catalysed by 17beta-estradiol 17-dehydrogenase: 109553253, HSD17B1; aldo-keto reductase family 1 member C3: 109567627, 109568074, 109568076, 109568077, 109568079, 109568080, 109568087; 17beta-estradiol 17-dehydrogenase / very-long-chain 3-oxoacyl-CoA reductase: HSD17B12, 109572870; 17beta-estradiol 17-dehydrogenase / 3alpha(17beta)-hydroxysteroid dehydrogenase (NAD+): HSD17B2; 17beta-estradiol 17-dehydrogenase / all-trans-retinol dehydrogenase (NAD+) / 3alpha(17beta)-hydroxysteroid dehydrogenase (NAD+): 109559345; 17beta-estradiol 17-dehydrogenase / 3alpha(17beta)-hydroxysteroid dehydrogenase (NAD+) / 3-oxoacyl-[acyl-carrier protein] reductase alpha subunit: HSD17B8; 17beta-estradiol 17-dehydrogenase / 3beta-hydroxysteroid 3-dehydrogenase: HSD17B7.
Estradiol-17beta => 2-Hydroxyestradiol. Estradiol-17beta + H+ + Oxygen + NADH <=> 2-Hydroxyestradiol + NAD+ + H2O (R03088, EC 1.14.14.1). Catalysed by cytochrome P450 family 1 subfamily B1: CYP1B1 (109565990).
2-Hydroxyestradiol => 2-Methoxy-17beta-estradiol. 2-Hydroxyestradiol + S-Adenosyl-L-methionine <=> 2-Methoxy-17beta-estradiol + S-Adenosyl-L-homocysteine (R04764, EC 2.1.1.6). Catalysed by catechol O-methyltransferase: LRRC51, COMT.
2-Methoxy-17beta-estradiol => 2-Methoxy-estradiol-17beta 3-glucuronide. 2-Methoxy-17beta-estradiol + UDP-glucuronate <=> 2-Methoxy-estradiol-17beta 3-glucuronide + UDP (R04354, EC 2.4.1.17). Catalysed by glucuronosyltransferase: 109556548, 109556924, 109556925, 109556930, 109560052, 109560520, 109560521, 109560522, 109560523, 109560526, 109560527, 109560529, 109560532, 109560534, 109560535, 109560536, 109560538, UGT2A2.
Estradiol-17beta => Estriol. Estradiol-17beta + H+ + Oxygen + NADPH <=> Estriol + NADP+ + H2O (R03089, EC 1.14.14.1). Catalysed by cytochrome P450 family 1 subfamily A1: 109575587.
Estriol <=> 16alpha-Hydroxyestrone. Estriol + NAD+ <=> 16alpha-Hydroxyestrone + NADH + H+ (R04681, EC 1.1.1.62). Catalysed by 17beta-estradiol 17-dehydrogenase: 109553253, HSD17B1; 17beta-estradiol 17-dehydrogenase / very-long-chain 3-oxoacyl-CoA reductase: HSD17B12, 109572870; 17beta-estradiol 17-dehydrogenase / 3alpha(17beta)-hydroxysteroid dehydrogenase (NAD+): HSD17B2; 17beta-estradiol 17-dehydrogenase / all-trans-retinol dehydrogenase (NAD+) / 3alpha(17beta)-hydroxysteroid dehydrogenase (NAD+): 109559345; 17beta-estradiol 17-dehydrogenase / 3alpha(17beta)-hydroxysteroid dehydrogenase (NAD+) / 3-oxoacyl-[acyl-carrier protein] reductase alpha subunit: HSD17B8; 17beta-estradiol 17-dehydrogenase / 3beta-hydroxysteroid 3-dehydrogenase: HSD17B7.
Estriol <=> 16alpha-Hydroxyestrone. Estriol + NADP+ <=> 16alpha-Hydroxyestrone + NADPH + H+ (R04682, EC 1.1.1.62). Catalysed by 17beta-estradiol 17-dehydrogenase: 109553253, HSD17B1; 17beta-estradiol 17-dehydrogenase / very-long-chain 3-oxoacyl-CoA reductase: HSD17B12, 109572870; 17beta-estradiol 17-dehydrogenase / 3alpha(17beta)-hydroxysteroid dehydrogenase (NAD+): HSD17B2; 17beta-estradiol 17-dehydrogenase / all-trans-retinol dehydrogenase (NAD+) / 3alpha(17beta)-hydroxysteroid dehydrogenase (NAD+): 109559345; 17beta-estradiol 17-dehydrogenase / 3alpha(17beta)-hydroxysteroid dehydrogenase (NAD+) / 3-oxoacyl-[acyl-carrier protein] reductase alpha subunit: HSD17B8; 17beta-estradiol 17-dehydrogenase / 3beta-hydroxysteroid 3-dehydrogenase: HSD17B7.
Estriol => 16-Glucuronide-estriol. UDP-glucuronate + Estriol <=> UDP + 16-Glucuronide-estriol (R04683, EC 2.4.1.17). Catalysed by glucuronosyltransferase: 109556548, 109556924, 109556925, 109556930, 109560052, 109560520, 109560521, 109560522, 109560523, 109560526, 109560527, 109560529, 109560532, 109560534, 109560535, 109560536, 109560538, UGT2A2.
Estradiol-17beta => 2-Hydroxyestradiol. Estradiol-17beta + H+ + Oxygen + NADPH <=> 2-Hydroxyestradiol + NADP+ + H2O (R03090, EC 1.14.14.1). Catalysed by cytochrome P450 family 1 subfamily B1: CYP1B1.
Estradiol-17beta => Estradiol-17beta 3-glucuronide. Estradiol-17beta + UDP-glucuronate <=> Estradiol-17beta 3-glucuronide + UDP (R03091, EC 2.4.1.17). Catalysed by glucuronosyltransferase: 109556548, 109556924, 109556925, 109556930, 109560052, 109560520, 109560521, 109560522, 109560523, 109560526, 109560527, 109560529, 109560532, 109560534, 109560535, 109560536, 109560538, UGT2A2.
Testosterone => Testosterone glucuronide. Testosterone + UDP-glucuronate <=> Testosterone glucuronide + UDP (R02502, EC 2.4.1.17). Catalysed by glucuronosyltransferase: 109556548, 109556924, 109556925, 109556930, 109560052, 109560520, 109560521, 109560522, 109560523, 109560526, 109560527, 109560529, 109560532, 109560534, 109560535, 109560536, 109560538, UGT2A2.
Dehydroepiandrosterone => Androstenediol. Androstenediol + NADP+ <=> Dehydroepiandrosterone + NADPH + H+ (R03407, EC 1.1.1.51). Catalysed by aldo-keto reductase family 1 member C3: 109567627, 109568074, 109568076, 109568077, 109568079, 109568080, 109568087.
Dehydroepiandrosterone <=> 16alpha-Hydroxydehydroepiandrosterone. Dehydroepiandrosterone + H+ + Oxygen + NADPH <=> 16alpha-Hydroxydehydroepiandrosterone + NADP+ + H2O (R03408, EC 1.14.14.1, 1.14.14.-). Catalysed by cytochrome P450 family 1 subfamily A1: 109575587; cytochrome P450 family 1 subfamily A2: CYP1A2 (109575670); cytochrome P450 family 2 subfamily B: 109572039, 109573028; cytochrome P450 family 2 subfamily C: 109553136, 109553148, 109553149, 109553151, 109553186, 109579059; cytochrome P450 family 2 subfamily D: 109559878, 109559879; cytochrome P450 family 2 subfamily E1: CYP2E1 (109553162).
16alpha-Hydroxydehydroepiandrosterone => 16alpha-Hydroxyandrost-4-ene-3,17-dione. 16alpha-Hydroxyandrost-4-ene-3,17-dione + H+ + NADH <=> 16alpha-Hydroxydehydroepiandrosterone + NAD+ (R04678, EC 1.1.1.145, 5.3.3.1). Catalysed by 3beta-hydroxy-Delta5-steroid dehydrogenase / steroid Delta-isomerase: 109555859.
Dehydroepiandrosterone => 7alpha-Hydroxydehydroepiandrosterone. Dehydroepiandrosterone + Oxygen + [Reduced NADPH---hemoprotein reductase] <=> 7alpha-Hydroxydehydroepiandrosterone + [Oxidized NADPH---hemoprotein reductase] + H2O (R08961, EC 1.14.14.23). Catalysed by cholesterol 7alpha-monooxygenase: CYP7A1 (109568695).
Aldosterone => 11beta,21-Dihydroxy-3,20-oxo-5beta-pregnan-18-al. 11beta,21-Dihydroxy-3,20-oxo-5beta-pregnan-18-al + NADP+ <=> Aldosterone + NADPH + H+ (R03713, EC 1.3.1.3). Catalysed by 3-oxo-5-beta-steroid 4-dehydrogenase: AKR1D1.
Cortisone => 17alpha,21-Dihydroxy-5beta-pregnane-3,11,20-trione. 17alpha,21-Dihydroxy-5beta-pregnane-3,11,20-trione + NADP+ <=> Cortisone + NADPH + H+ (R02893, EC 1.3.1.3). Catalysed by 3-oxo-5-beta-steroid 4-dehydrogenase: AKR1D1.
Estrone 3-sulfate => Estrone. 3'-Phosphoadenylyl sulfate + Estrone <=> Adenosine 3',5'-bisphosphate + Estrone 3-sulfate (R02350, EC 2.8.2.4). Catalysed by estrone sulfotransferase: 109560543.
Tetrahydrocorticosterone => 3alpha,21-Dihydroxy-5beta-pregnane-11,20-dione. Tetrahydrocorticosterone + NADP+ <=> 3alpha,21-Dihydroxy-5beta-pregnane-11,20-dione + NADPH + H+ (R04840, EC 1.1.1.146). Catalysed by corticosteroid 11-beta-dehydrogenase isozyme 1: HSD11B1L, HSD11B1.

Other genes on the map:
DHRS11 (109574096): dehydrogenase/reductase SDR family member 11 [K22970; EC 1.1.1.62, 1.1.1.270]

Compounds on the reference map, across all species:
Cholesterol; Androstenedione; Progesterone; Estrone; Androsterone; Testosterone; 5alpha-Androstane-3,17-dione; Cortisol; Cortisone; Estradiol-17beta; 18-Hydroxycorticosterone; 17alpha-Hydroxyprogesterone; Dehydroepiandrosterone; Aldosterone; Pregnenolone; Corticosterone; 4-Methylpentanal; Estradiol-17alpha; Estrone 3-sulfate; 11-Deoxycorticosterone; 5alpha-Pregnane-3,20-dione; 11alpha-Hydroxyprogesterone; 5beta-Androstane-3,17-dione; Androstan-3alpha,17beta-diol; Dihydrotestosterone; 6beta-Hydroxy-17beta-estradiol; 20alpha-Hydroxy-4-pregnen-3-one; Androstenediol; Etiocholanolone; 17alpha,20alpha-Dihydroxypregn-4-en-3-one; Dehydroepiandrosterone sulfate; Testololactone; 17alpha-Hydroxypregnenolone; 16alpha-Hydroxydehydroepiandrosterone; 16alpha-Hydroxyandrost-4-ene-3,17-dione; Estriol; 11beta-Hydroxyandrost-4-ene-3,17-dione; Adrenosterone; 19-Hydroxyandrost-4-ene-3,17-dione; 7alpha-Hydroxytestosterone; 5beta-Dihydrotestosterone; 19-Hydroxytestosterone; 19-Oxotestosterone; 7alpha-Hydroxyandrost-4-ene-3,17-dione; 19-Oxoandrost-4-ene-3,17-dione; 2-Hydroxyestrone; 2-Methoxyestrone; 16alpha-Hydroxyestrone; 2-Hydroxyestradiol; 2-Methoxy-17beta-estradiol; 17alpha,21-Dihydroxy-5beta-pregnane-3,11,20-trione; Tetrahydrocortisone; Dihydrocortisol; Urocortisol; 11beta,21-Dihydroxy-3,20-oxo-5beta-pregnan-18-al; 3alpha,11beta,21-Trihydroxy-20-oxo-5beta-pregnan-18-al; 11beta,21-Dihydroxy-5beta-pregnane-3,20-dione; Tetrahydrocorticosterone; 21-Hydroxy-5beta-pregnane-3,11,20-trione; 3alpha,21-Dihydroxy-5beta-pregnane-11,20-dione; 5beta-Pregnane-3,20-dione; Pregnanolone; Cortolone; Cortol; 3alpha,20alpha,21-Trihydroxy-5beta-pregnan-11-one; Pregnanediol; 21-Hydroxypregnenolone; 17alpha,21-Dihydroxypregnenolone; 11-Deoxycortisol; 11beta,17alpha,21-Trihydroxypregnenolone; 11-Dehydrocorticosterone; 21-Deoxycortisol; 11beta-Hydroxyprogesterone; 17alpha,20alpha-Dihydroxycholesterol; 20alpha-Hydroxycholesterol; 20alpha,22beta-Dihydroxycholesterol; 22(R)-Hydroxycholesterol; Estradiol-17beta 3-glucuronide; 16-Glucuronide-estriol; Estradiol-17beta 3-sulfate; 2-Methoxyestrone 3-sulfate; 2-Methoxyestradiol-17beta 3-sulfate; 2-Methoxy-estradiol-17beta 3-glucuronide; 2-Methoxyestrone 3-glucuronide; Estrone glucuronide; Testosterone glucuronide; Androsterone glucuronide; Etiocholan-3alpha-ol-17-one 3-glucuronide; Allopregnanolone; Allotetrahydrodeoxycorticosterone; 7alpha-Hydroxypregnenolone; Aldosterone hemiacetal; 5alpha-Dihydrodeoxycorticosterone; 5alpha-Pregnan-20alpha-ol-3-one; 5alpha-Pregnane-3alpha,20alpha-diol; Cholesterol sulfate; 3beta-Hydroxypregn-5-en-20-one sulfate; 7alpha-Hydroxydehydroepiandrosterone; 11beta,17beta-Dihydroxy-4-androsten-3-one; 5alpha-Pregnan-17alpha-ol-3,20-dione; 5alpha-Pregnane-3alpha,17alpha-diol-20-one

Modules complete in this genome:
Steroid hormone biosynthesis, cholesterol => pregnenolone => progesterone (M00107)
C21-Steroid hormone biosynthesis, progesterone => cortisol/cortisone (M00109)
C19/C18-Steroid hormone biosynthesis, pregnenolone => androstenedione => estrone (M00110)
C19-Steroid hormone biosynthesis (androgen backdoor pathway), pregnenolone => androsterone => dihydrotestosterone (M00977)
C19-Steroid hormone biosynthesis, pregnenolone => testosterone => dihydrotestosterone (M00976)

Related pathways:
Steroid biosynthesis
